One subsystem of EMBL GEMs Algoriphagus marincola DSM 16067, a genome-scale metabolic model of Algoriphagus marincola DSM 16067: 12 reactions and 13 genes.
The model file names no subsystems; reactions are grouped by the subsystem or pathway that their identifiers have in BiGG, VMH, KEGG or MetaCyc, so a group may be only a fragment of its pathway.

- 2-Dehydro-3-deoxy-D-gluconate 6-phosphate -> Glyceraldehyde 3-phosphate + Pyruvate in the cytosol. 2-dehydro-3-deoxy-phosphogluconate aldolase (EC 4.1.2.55), encoded by WP_026945660.1.
- Glyceraldehyde 3-phosphate + Sedoheptulose 7-phosphate <-> D-Erythrose 4-phosphate + D-Fructose 6-phosphate in the cytosol. Transaldolase (EC 2.2.1.2), encoded by WP_026944924.1.
- Sedoheptulose 1,7-bisphosphate <-> Dihydroxyacetone phosphate + D-Erythrose 4-phosphate in the cytosol. Sedoheptulose 1,7-bisphosphate D-glyceraldehyde-3-phosphate-lyase (EC 4.1.2.13), encoded by WP_024281857.1.
- D-Erythrose 4-phosphate + D-Xylulose 5-phosphate <-> D-Fructose 6-phosphate + Glyceraldehyde 3-phosphate in the cytosol. Transketolase (EC 2.2.1.1), encoded by WP_024281809.1 and WP_035482950.1.
- Alpha-D-Ribose 5-phosphate + D-Xylulose 5-phosphate <-> Glyceraldehyde 3-phosphate + Sedoheptulose 7-phosphate in the cytosol. Transketolase (EC 2.2.1.1), encoded by WP_024281809.1 and WP_035482950.1.
- ATP + Sedoheptulose 7-phosphate -> ADP + H+ + Sedoheptulose 1,7-bisphosphate in the cytosol. Phosphofructokinase (s7p) (EC 2.7.1.11), encoded by WP_026945897.1 or WP_026946879.1.
- NADP+ + Beta D glucose 6 phosphate -> 6-phospho-D-glucono-1,5-lactone + H+ + NADPH in the cytosol. Beta-D-Glucose-6-phosphate NADP+ 1-oxoreductase (EC 1.1.1.49), encoded by WP_026946309.1.
- D-Glucose 6-phosphate + NADP+ <-> 6-phospho-D-glucono-1,5-lactone + H+ + NADPH in the cytosol. Glucose 6-phosphate dehydrogenase (EC 1.1.1.49), encoded by WP_026946309.1.
- 6-phospho-D-glucono-1,5-lactone + H2O -> 6-Phospho-D-gluconate + H+ in the cytosol. 6-phosphogluconolactonase (EC 3.1.1.31), encoded by WP_026946308.1 or WP_026946674.1.
- 6-Phospho-D-gluconate + NADP+ -> CO2 + NADPH + D-Ribulose 5-phosphate in the cytosol. Phosphogluconate dehydrogenase (EC 1.1.1.44), encoded by WP_026946310.1.
- D-Ribulose 5-phosphate <-> D-Xylulose 5-phosphate in the cytosol. Ribulose 5-phosphate 3-epimerase (EC 5.1.3.1), encoded by WP_026945818.1.
- Alpha-D-Ribose 5-phosphate <-> D-Ribulose 5-phosphate in the cytosol. Ribose-5-phosphate isomerase (EC 5.3.1.6), encoded by WP_026946247.1.

Subsystem: Pentose phosphate pathway